Organism: Anaerocolumna cellulosilytica. Proteins placed by automatic annotation (unreviewed entries).

Sub-pathway: L-threonine from L-aspartate
Step 1 of 5: aspartate kinase (EC 2.7.2.4). Genes: acsn021_41920 (A0A6S6QZK9), acsn021_16360 (A0A6S6R1W7)
  L-aspartate + ATP = 4-phospho-L-aspartate + ADP [RHEA:23776]
Step 3 of 5: homoserine dehydrogenase (EC 1.1.1.3). Genes: acsn021_41940 (A0A6S6RCA1)
  L-homoserine + NADP(+) = L-aspartate 4-semialdehyde + NADPH + H(+) [RHEA:15761]

Pathway: L-threonine biosynthesis (amino-acid biosynthesis) in Anaerocolumna cellulosilytica.
